Organism: Mus musculus (translated from human by orthology)

Regulation collected from pathway and interaction resources:
- Kif13a activates [this gene product] [SIGNOR; PMID 20208530]
- Ar (Androgen receptor) regulates transcription of [this gene product] [HTRIdb; PMID 20610535]
- Binding partners, no direction known: Atxn1 [HPRD, IntAct, SPIKE; PMID 16713569, 32814053]; Gpank1 [HINT, HuRI, IntAct; PMID 33961781, 32296183]; Iho1 [HuRI, IntAct; PMID 25416956, 32296183]; Tcap [HuRI, IntAct; PMID 23414517, 32296183]; Upf3b [HPRD, SPIKE; PMID 15231747, 16713569]

Target: Ttc19
Identifier: Q8CC21
Protein name: Tetratricopeptide repeat protein 19, mitochondrial